Pathway: Peroxisome - Poecilia reticulata (guppy)
KEGG pathway pret04146
Organism: Poecilia reticulata (guppy) (Eukaryotes > Animals > Fishes > other Teleostei)
Derived from the reference map by orthology, which does not show that the pathway is active here.
Class: Cellular Processes > Transport and catabolism

## Interactions and regulation (reference wiring, genes placed by orthology)
  Key: -> activation, -| inhibition, => induced expression, =| repressed expression, --- binding, -+- dissociation, ..> indirect effect, -/- lost interaction, ... state change.
  pex1 is linked to pex6 (relation type not given)
  pex6 is linked to pex26 (relation type not given)
  pex7 is linked to pex5lb/pex5la/pex5 (relation type not given)
  pex5lb/pex5la/pex5 is linked to pex14 (relation type not given)
  pex13 is linked to pex14 (relation type not given)

## Genes
  103462181: isocitrate dehydrogenase [NADP], mitochondrial-like [K00031; EC 1.1.1.42]
  idh2 (103466626): isocitrate dehydrogenase [NADP], mitochondrial [K00031; EC 1.1.1.42]
  idh1 (103481834): isocitrate dehydrogenase [NADP] cytoplasmic [K00031; EC 1.1.1.42]
  xdh (103481416): xanthine dehydrogenase/oxidase [K00106; EC 1.17.1.4, 1.17.3.2]
  acox1 (103469727): peroxisomal acyl-coenzyme A oxidase 1 isoform X1 [K00232; EC 1.3.3.6]
  acox3 (103480145): peroxisomal acyl-coenzyme A oxidase 3 [K00232; EC 1.3.3.6]
  ddo (103458353): D-aspartate oxidase [K00272; EC 1.4.3.1]
  dao (103470317): D-amino-acid oxidase [K00273; EC 1.4.3.3]
  pipox (103474319): peroxisomal sarcosine oxidase [K00306; EC 1.5.3.1, 1.5.3.7]
  103476962: peroxisomal N(1)-acetyl-spermine/spermidine oxidase-like [K00308; EC 1.5.3.13]
  103476963: peroxisomal N(1)-acetyl-spermine/spermidine oxidase-like [K00308; EC 1.5.3.13]
  phyh (103459683): phytanoyl-CoA dioxygenase, peroxisomal [K00477; EC 1.14.11.18]
  103470626: carnitine O-acetyltransferase-like isoform X1 [K00624; EC 2.3.1.7]
  cratb (103472917): carnitine O-acetyltransferase-like [K00624; EC 2.3.1.7]
  crata (103474085): LOW QUALITY PROTEIN: carnitine O-acetyltransferase-like [K00624; EC 2.3.1.7]
  gnpat (103457317): dihydroxyacetone phosphate acyltransferase [K00649; EC 2.3.1.42]
  gnpat2 (103457687): dihydroxyacetone phosphate acyltransferase-like [K00649; EC 2.3.1.42]
  103465285: bile acid-CoA:amino acid N-acyltransferase-like isoform X1 [K00659; EC 2.3.1.65, 3.1.2.27, 3.1.2.2]
  agps (103458178): alkyldihydroxyacetonephosphate synthase, peroxisomal [K00803; EC 2.5.1.26]
  agxtb (103461416): serine--pyruvate aminotransferase, mitochondrial-like [K00830; EC 2.6.1.44, 2.6.1.45, 2.6.1.51]
  agxta (103463960): serine--pyruvate aminotransferase, mitochondrial-like [K00830; EC 2.6.1.44, 2.6.1.45, 2.6.1.51]
  103479647: serine--pyruvate aminotransferase, mitochondrial-like [K00830; EC 2.6.1.44, 2.6.1.45, 2.6.1.51]
  mvk (103470341): mevalonate kinase [K00869; EC 2.7.1.36]
  mlycd (103481166): malonyl-CoA decarboxylase, mitochondrial [K01578; EC 4.1.1.9]
  hmgcl (103458625): hydroxymethylglutaryl-CoA lyase, mitochondrial [K01640; EC 4.1.3.4]
  hmgcll1 (103477005): 3-hydroxymethyl-3-methylglutaryl-CoA lyase, cytoplasmic isoform X1 [K01640; EC 4.1.3.4]
  amacr (103473482): alpha-methylacyl-CoA racemase [K01796; EC 5.1.99.4]
  acsl1a (103466187): long-chain-fatty-acid--CoA ligase 1 isoform X1 [K01897; EC 6.2.1.3]
  acsl2 (103470507): long-chain-fatty-acid--CoA ligase 1-like [K01897; EC 6.2.1.3]
  acsl4a (103470977): long-chain-fatty-acid--CoA ligase 4-like [K01897; EC 6.2.1.3]
  103471009: long-chain-fatty-acid--CoA ligase 1-like isoform X1 [K01897; EC 6.2.1.3]
  acsl3a (103474928): long-chain-fatty-acid--CoA ligase 3 [K01897; EC 6.2.1.3]
  acsl6 (103475331): long-chain-fatty-acid--CoA ligase 6 isoform X1 [K01897; EC 6.2.1.3]
  acsl3b (103479395): long-chain-fatty-acid--CoA ligase 3-like [K01897; EC 6.2.1.3]
  acsl5 (103481841): long-chain-fatty-acid--CoA ligase 5 [K01897; EC 6.2.1.3]
  nudt12 (103470830): peroxisomal NADH pyrophosphatase NUDT12 isoform X1 [K03426; EC 3.6.1.22]
  nudt13 (103482138): nucleoside diphosphate-linked moiety X motif 13 isoform X1 [K03426; EC 3.6.1.22]
  cat (103461592): catalase [K03781; EC 1.11.1.6]
  sod2 (103457481): superoxide dismutase [Mn], mitochondrial [K04564; EC 1.15.1.1]
  sod1 (103475533): superoxide dismutase [Cu-Zn] [K04565; EC 1.15.1.1]
  abcd1 (103460228): ATP-binding cassette sub-family D member 1 [K05675; EC 7.6.2.4]
  abcd2 (103459537): ATP-binding cassette sub-family D member 2 [K05676; EC 7.6.2.4]
  abcd3a (103482224): ATP-binding cassette sub-family D member 3 [K05677; EC 7.6.2.4]
  abcd4 (103457588): ATP-binding cassette sub-family D member 4 isoform X1 [K05678; EC 7.6.2.8]
  crot (103478127): peroxisomal carnitine O-octanoyltransferase [K05940; EC 2.3.1.137]
  pex2 (103456525): peroxin-2 [K06664; EC 2.3.2.27, 2.3.2.36]
  acaa1 (103473178): 3-ketoacyl-CoA thiolase, peroxisomal [K07513; EC 2.3.1.16]
  ehhadh (103461662): peroxisomal bifunctional enzyme [K07514; EC 4.2.1.17, 1.1.1.35, 5.3.3.8]
  pecr (103478850): peroxisomal trans-2-enoyl-CoA reductase [K07753; EC 1.3.1.38]
  ephx2 (103456621): bifunctional epoxide hydrolase 2 isoform X1 [K08726; EC 3.3.2.10, 3.1.3.76]
  103462052: very long-chain acyl-CoA synthetase-like [K08746; EC 6.2.1.-, 6.2.1.3]
  103462053: very long-chain acyl-CoA synthetase-like [K08746; EC 6.2.1.-, 6.2.1.3]
  103466696: very long-chain acyl-CoA synthetase-like [K08746; EC 6.2.1.-, 6.2.1.3]
  scp2a (103479011): non-specific lipid-transfer protein isoform X1 [K08764; EC 2.3.1.176]
  dhrs4 (103475988): dehydrogenase/reductase SDR family member 4 [K11147; EC 1.1.-.-]
  prdx5 (103476210): peroxiredoxin-5, mitochondrial [K11187; EC 1.11.1.24]
  hao1 (103468268): hydroxyacid oxidase 1 isoform X1 [K11517; EC 1.1.3.15]
  hao2 (103477943): hydroxyacid oxidase 2 isoform X2 [K11517; EC 1.1.3.15]
  acot8 (103465408): acyl-coenzyme A thioesterase 8 [K11992; EC 3.1.2.27]
  hacl1 (103478561): 2-hydroxyacyl-CoA lyase 1 isoform X1 [K12261; EC 4.1.2.63]
  hsd17b4 (103470095): peroxisomal multifunctional enzyme type 2 [K12405; EC 1.1.1.-, 4.2.1.107, 4.2.1.119]
  ech1 (103475228): delta(3,5)-Delta(2,4)-dienoyl-CoA isomerase, mitochondrial [K12663; EC 5.3.3.21]
  decr2 (103481087): peroxisomal 2,4-dienoyl-CoA reductase isoform X1 [K13237; EC 1.3.1.124]
  eci2 (103460144): enoyl-CoA delta isomerase 2, mitochondrial isoform X1 [K13239; EC 5.3.3.8]
  pmvk (103477450): LOW QUALITY PROTEIN: phosphomevalonate kinase [K13273; EC 2.7.4.2]
  prdx2 (103464517): peroxiredoxin-2 [K13279; EC 1.11.1.24]
  prdx1 (103479005): peroxiredoxin-1 [K13279; EC 1.11.1.24]
  gstk1 (103478023): glutathione S-transferase kappa 1 [K13299; EC 2.5.1.18]
  pex16 (103460814): peroxin-16 [K13335]
  pex3 (103457107): peroxisomal biogenesis factor 3 [K13336]
  pex19 (103479522): peroxin-19 [K13337]
  pex1 (103472299): peroxisome biogenesis factor 1 isoform X1 [K13338; EC 3.6.4.-]
  pex6 (103469660): peroxisome biogenesis factor 6 [K13339; EC 3.6.4.-]
  pex26 (103459102): peroxin-26 [K13340]
  pex7 (103457097): peroxin-7 [K13341]
  pex5lb (103460472): PEX5-related protein-like [K13342]
  pex5la (103464186): PEX5-related protein [K13342]
  pex5 (103477982): peroxisomal biogenesis factor 5 isoform X1 [K13342]
  pex14 (103467227): peroxisomal membrane protein PEX14 isoform X1 [K13343]
  pex13 (103477321): peroxin-13 [K13344]
  pex12 (103468144): peroxin-12 [K13345]
  pex10 (103466962): peroxin-10 [K13346; EC 2.3.2.27]
  pxmp2 (103470323): peroxisomal membrane protein 2 [K13347]
  mpv17 (103457225): protein Mpv17 [K13348]
  mpv17l2 (103463326): protein Mpv17 [K13348]
  mpv17l (103469059): mpv17-like protein isoform X1 [K13349]
  103478098: mpv17-like protein [K13349]
  103464829: peroxisomal membrane protein 4-like [K13350]
  pxmp4 (103464863): peroxisomal membrane protein 4 [K13350]
  pex11a (103466633): peroxin-11A [K13351]
  pex11b (103472155): peroxin-11B [K13352]
  pex11g (103463356): peroxin-11C [K13353]
  slc25a17 (103468572): solute carrier family 25 (peroxisomal adenine nucleotide transporter), member 17 [K13354]
  slc25a17l (103469214): solute carrier family 25 (peroxisomal adenine nucleotide transporter), member 17 [K13354]
  nudt19 (103462752): nucleoside diphosphate-linked moiety X motif 19 [K13355; EC 3.6.1.77]
  103459112: fatty acyl-CoA reductase 1-like [K13356; EC 1.2.1.84]
  far1 (103466253): fatty acyl-CoA reductase 1 isoform X1 [K13356; EC 1.2.1.84]
  nudt7 (103466050): peroxisomal coenzyme A diphosphatase NUDT7 isoform X1 [K17879; EC 3.6.1.77]
